Two-component system - Blautia luti
KEGG pathway blui02020
Organism: Blautia luti (Prokaryotes > Bacteria > Clostridia > Blautia)
The steps and any description are KEGG's general ones. This genome's genes are matched to them by orthology.
Only part of this genome's gene assignments is listed here.
Class: Environmental Information Processing > Signal transduction

Two-component signal transduction systems enable bacteria to sense, respond, and adapt to changes in their environment or in their intracellular state. Each two-component system consists of a sensor protein-histidine kinase (HK) and a response regulator (RR). In the prototypical two-component pathway, the sensor HK phosphorylates its own conserved His residue in response to a signal(s) in the environment. Subsequently, the phosphoryl group of HK is transferred onto a specific Asp residue on the RR. The activated RR can then effect changes in cellular physiology, often by regulating gene expression. Two-component pathways thus often enable cells to sense and respond to stimuli by inducing changes in transcription.

Interactions and regulation (reference wiring, genes placed by orthology)
* Orthophosphate is linked to Blut17040_29710 [phoR] (relation type not given).
* Orthophosphate is linked to Blut17040_05700 [senX3] (relation type not given).
* Potassium cation activates Blut17040_27180 [kdpD].

Genes
* Blut17040_06890: malate dehydrogenase [K00027; EC 1.1.1.38]
* Blut17040_23380: malate dehydrogenase [K00027; EC 1.1.1.38]
* Blut17040_11740: hypothetical protein [K01179; EC 3.2.1.4]
* Blut17040_10580: glutamine synthetase III [K01915; EC 6.3.1.2]
* glnA (Blut17040_10870): type I glutamate--ammonia ligase [K01915; EC 6.3.1.2]
* Blut17040_24900: glutamine synthetase III [K01915; EC 6.3.1.2]
* Blut17040_02610: CpaF family protein [K02283; EC 7.4.2.8]
* dnaA (Blut17040_00010): chromosomal replication initiator protein [K02313]
* Blut17040_04380: trypsin-like peptidase domain-containing protein [K04771; EC 3.4.21.107]
* Blut17040_33200: trypsin-like peptidase domain-containing protein [K04771; EC 3.4.21.107]
* Blut17040_00480: hypothetical protein [K07260; EC 3.4.17.14]
* Blut17040_29710: ATP-binding protein [K07636; EC 2.7.13.3]
* Blut17040_27180: sensor histidine kinase KdpD [K07646; EC 2.7.13.3]
* spo0A (Blut17040_23570): two-component system, response regulator, stage 0 sporulation protein A [K07699]
* yesM_1 (Blut17040_06680): two-component system sensor histidine kinase YesM [K07718; EC 2.7.13.3]
* Blut17040_26650: sensor histidine kinase [K07718; EC 2.7.13.3]
* Blut17040_29640: hypothetical protein [K07718; EC 2.7.13.3]
* Blut17040_30120: hypothetical protein [K07718; EC 2.7.13.3]
* yesM_2 (Blut17040_30850): two-component system sensor histidine kinase YesM [K07718; EC 2.7.13.3]
* Blut17040_05700: hypothetical protein [K07768; EC 2.7.13.3]
* Blut17040_24690: sensor histidine kinase [K19081; EC 2.7.13.3]
* Blut17040_16210: sensor histidine kinase [K20487; EC 2.7.13.3]
* Blut17040_31460: HAMP domain-containing sensor histidine kinase [K20487; EC 2.7.13.3]
* Blut17040_31430: lantibiotic immunity ABC transporter MutG family permease subunit [K20492]
* Blut17040_19100: hypothetical protein [K20974; EC 2.7.13.3]
* Blut17040_32910: hypothetical protein [K20974; EC 2.7.13.3]
* Blut17040_21620: low molecular weight protein-tyrosine-phosphatase [K25307; EC 3.1.3.48]
* Blut17040_21640: low molecular weight protein-tyrosine-phosphatase [K25307; EC 3.1.3.48]
